Virion - Ebolavirus, Lyssavirus and Morbillivirus - Culicoides brevitarsis
KEGG pathway cbri03265
Organism: Culicoides brevitarsis (Eukaryotes > Animals > Insects > Diptera)
Projected from a reference pathway through KEGG orthologs, so not all of it need apply to this organism.
Class: Genetic Information Processing > Information processing in viruses

Genes
Npc1a (134832573): NPC intracellular cholesterol transporter 1 [K12385]
Npc1b (134833951): NPC intracellular cholesterol transporter 1 homolog 1b [K12385]
134835530: NPC intracellular cholesterol transporter 1 homolog 1b-like [K12385]
134836689: protein patched homolog 3-like [K12385]
134836827: patched domain-containing protein 3-like [K12385]
Fas2 (134827496): fasciclin-2 [K06491]
